A KEGG organism pathway
Organism: Novosphingobium ginsenosidimutans (Prokaryotes > Bacteria > Alphaproteobacteria > Novosphingobium)
The steps and any description are KEGG's general ones. This genome's genes are matched to them by orthology.

Reaction sequence 1:
(1) L-Aspartate => 4-Phospho-L-aspartate. ATP + L-Aspartate <=> ADP + 4-Phospho-L-aspartate (R00480, EC 2.7.2.4). Catalysed by aspartate kinase: FRF71_03180.
(2) 4-Phospho-L-aspartate => L-Aspartate 4-semialdehyde. L-Aspartate 4-semialdehyde + Orthophosphate + NADP+ <=> 4-Phospho-L-aspartate + NADPH + H+ (R02291, EC 1.2.1.11). Catalysed by aspartate-semialdehyde dehydrogenase: FRF71_01075, FRF71_10405.
(3) L-Aspartate 4-semialdehyde <=> L-Homoserine. L-Homoserine + NAD+ <=> L-Aspartate 4-semialdehyde + NADH + H+ (R01773, EC 1.1.1.3). Catalysed by homoserine dehydrogenase: FRF71_06905. Alternatively: L-Homoserine + NADP+ <=> L-Aspartate 4-semialdehyde + NADPH + H+ (R01775, EC 1.1.1.3). Catalysed by homoserine dehydrogenase: FRF71_06905.
(4) L-Homoserine => O-Phospho-L-homoserine. ATP + L-Homoserine <=> ADP + O-Phospho-L-homoserine (R01771, EC 2.7.1.39). Catalysed by homoserine kinase type II: thrB (FRF71_01605).
(5) O-Phospho-L-homoserine => L-Threonine. O-Phospho-L-homoserine + H2O <=> L-Threonine + Orthophosphate (R01466, EC 4.2.3.1). Catalysed by threonine synthase: FRF71_02425.

Reaction sequence 2:
(1) 3-Phospho-D-glycerate <=> 3-Phosphonooxypyruvate. 3-Phospho-D-glycerate + NAD+ <=> 3-Phosphonooxypyruvate + NADH + H+ (R01513, EC 1.1.1.95). Catalysed by D-3-phosphoglycerate dehydrogenase / 2-oxoglutarate reductase: FRF71_02580.
(2) 3-Phosphonooxypyruvate <=> O-Phospho-L-serine. O-Phospho-L-serine + 2-Oxoglutarate <=> 3-Phosphonooxypyruvate + L-Glutamate (R04173, EC 2.6.1.52). Catalysed by phosphoserine aminotransferase: FRF71_02585.
(3) O-Phospho-L-serine => L-Serine. O-Phospho-L-serine + H2O <=> L-Serine + Orthophosphate (R00582, EC 3.1.3.3). Catalysed by phosphoserine phosphatase: serB (FRF71_14215).

Reaction sequence 3:
(1) Glycine + Lipoylprotein <=> [Protein]-S8-aminomethyldihydrolipoyllysine + CO2 (R03425, EC 1.4.4.2). Catalysed by glycine cleavage system P protein (glycine dehydrogenase) subunit 1: FRF71_14640; glycine cleavage system P protein (glycine dehydrogenase) subunit 2: FRF71_14635.
(2) [Protein]-S8-aminomethyldihydrolipoyllysine + Tetrahydrofolate <=> Dihydrolipoylprotein + 5,10-Methylenetetrahydrofolate + Ammonia (R04125, EC 2.1.2.10). Catalysed by glycine cleavage system T protein (aminomethyltransferase): gcvT (FRF71_14650).
(3) Dihydrolipoylprotein => Lipoylprotein. Dihydrolipoylprotein + NAD+ <=> Lipoylprotein + NADH + H+ (R03815, EC 1.8.1.4). Catalysed by dihydrolipoyl dehydrogenase: lpdA (FRF71_00930), lpdA (FRF71_13585).
(4) From the substrate of step 2: Glycine + Tetrahydrofolate => Ammonia + 5,10-Methylenetetrahydrofolate. Glycine + Tetrahydrofolate + NAD+ <=> 5,10-Methylenetetrahydrofolate + Ammonia + CO2 + NADH + H+ (R01221, EC 1.4.1.27). Catalysed by glycine cleavage system P protein (glycine dehydrogenase) subunit 1: FRF71_14640; glycine cleavage system P protein (glycine dehydrogenase) subunit 2: FRF71_14635; dihydrolipoyl dehydrogenase: lpdA; glycine cleavage system T protein (aminomethyltransferase): gcvT; glycine cleavage system H protein: gcvH (FRF71_14645).

Further reactions:
- Glycine <=> L-Serine. 5,10-Methylenetetrahydrofolate + Glycine + H2O <=> Tetrahydrofolate + L-Serine (R00945, EC 2.1.2.1). Catalysed by glycine hydroxymethyltransferase: FRF71_14095.
- L-Serine => Pyruvate. L-Serine <=> Pyruvate + Ammonia (R00220, EC 4.3.1.19). Catalysed by threonine dehydratase: FRF71_01540, FRF71_11280.
- L-Threonine <=> Glycine. L-Threonine <=> Glycine + Acetaldehyde (R00751, EC 4.1.2.48). Catalysed by threonine aldolase: FRF71_06795.
- Aminoacetone => Methylglyoxal. Aminoacetone + H2O + Oxygen <=> Methylglyoxal + Ammonia + Hydrogen peroxide (R02529, EC 1.4.3.4). Catalysed by monoamine oxidase: FRF71_10985.
- Glycine => 5-Aminolevulinate. Succinyl-CoA + Glycine <=> 5-Aminolevulinate + CoA + CO2 (R00830, EC 2.3.1.37). Catalysed by 5-aminolevulinate synthase: hemA (FRF71_02955), hemA (FRF71_09285), hemA (FRF71_11305).
- Glycine <=> L-Allothreonine. L-Allothreonine <=> Glycine + Acetaldehyde (R06171, EC 4.1.2.48). Catalysed by threonine aldolase: FRF71_06795.
- L-Threonine => 2-Oxobutanoate. L-Threonine <=> 2-Oxobutanoate + Ammonia (R00996, EC 4.3.1.19). Catalysed by threonine dehydratase: FRF71_01540, FRF71_11280.
- L-Serine => Phosphatidylserine. CDP-diacylglycerol + L-Serine <=> CMP + Phosphatidylserine (R01800, EC 2.7.8.8). Catalysed by CDP-diacylglycerol---serine O-phosphatidyltransferase: FRF71_11640.
- L-Serine => L-Tryptophan. L-Serine + Indoleglycerol phosphate <=> L-Tryptophan + D-Glyceraldehyde 3-phosphate + H2O (R02722, EC 4.2.1.20). Catalysed by tryptophan synthase alpha chain: FRF71_00120; tryptophan synthase beta chain: trpB (FRF71_00115).
- D-Glycerate => 2-Phospho-D-glycerate. D-Glycerate + ATP <=> 2-Phospho-D-glycerate + ADP (R08572, EC 2.7.1.165). Catalysed by glycerate 2-kinase: FRF71_10135.
- 2-Phospho-D-glycerate <=> 3-Phospho-D-glycerate (R01518, EC 5.4.2.11). Catalysed by 2,3-bisphosphoglycerate-dependent phosphoglycerate mutase: gpmA (FRF71_06745).

The pathway described above: Glycine, serine and threonine metabolism - Novosphingobium ginsenosidimutans
KEGG pathway ngf00260
Class: Metabolism > Amino acid metabolism

Serine is derived from 3-phospho-D-glycerate, an intermediate of glycolysis, and glycine is derived from serine. Threonine is an essential amino acid, which animals cannot synthesize. In bacteria and plants, threonine is derived from aspartate.

Modules complete in this genome:
- Serine biosynthesis, glycerate-3P => serine (M00020)
- Threonine biosynthesis, aspartate => homoserine => threonine (M00018)
- Glycine cleavage system (M00621)
